Pathway: Lysine degradation - Martelella mediterranea
KEGG pathway mmed00310
Organism: Martelella mediterranea (Prokaryotes > Bacteria > Alphaproteobacteria > Martelella)
Genes are placed on KEGG's reference pathway by orthology. The organism may not use every step.
Class: Metabolism > Amino acid metabolism

Reactions:
5-Oxopentanoate <=> Glutarate. 5-Oxopentanoate + NAD+ + H2O <=> Glutarate + NADH + H+ (R02401, EC 1.2.1.20). Catalysed by succinate-semialdehyde dehydrogenase / glutarate-semialdehyde dehydrogenase: gabD_1 (Mame_00096), gabD_2 (Mame_00790), gabD_4 (Mame_04862).
Glutarate => Glutaryl-CoA. Glutarate + Succinyl-CoA <=> Glutaryl-CoA + Succinate (R13035, EC 2.8.3.-). Catalysed by glutaryl-CoA transferase: bbsF_1 (Mame_00424).
Glutaryl-CoA => Crotonoyl-CoA. Glutaryl-CoA + Electron-transferring flavoprotein <=> Crotonoyl-CoA + Reduced electron-transferring flavoprotein + CO2 (R02488, EC 1.3.8.6). Catalysed by glutaryl-CoA dehydrogenase: acdA_2 (Mame_01541), mmgC_4 (Mame_01855).
Acetoacetyl-CoA => Acetyl-CoA. 2 Acetyl-CoA <=> CoA + Acetoacetyl-CoA (R00238, EC 2.3.1.9). Catalysed by acetyl-CoA C-acetyltransferase: thlA (Mame_00506), phbA_1 (Mame_00888), phbA_2 (Mame_03031), Mame_03782.
Delta1-Piperideine-2-carboxylate => L-Pipecolate. L-Pipecolate + NADP+ <=> Delta1-Piperideine-2-carboxylate + NADPH + H+ (R02203, EC 1.5.1.21). Catalysed by delta1-piperideine-2-carboxylate reductase: comC (Mame_00343).
[Dihydrolipoyllysine-residue succinyltransferase] S-glutaryldihydrolipoyllysine => Glutaryl-CoA. Glutaryl-CoA + Enzyme N6-(dihydrolipoyl)lysine <=> CoA + [Dihydrolipoyllysine-residue succinyltransferase] S-glutaryldihydrolipoyllysine (R02571, EC 2.3.1.61). Catalysed by 2-oxoglutarate dehydrogenase E2 component (dihydrolipoamide succinyltransferase): sucB (Mame_02095).
Enzyme N6-(dihydrolipoyl)lysine => Enzyme N6-(lipoyl)lysine. Enzyme N6-(dihydrolipoyl)lysine + NAD+ <=> Enzyme N6-(lipoyl)lysine + NADH + H+ (R07618, EC 1.8.1.4). Catalysed by dihydrolipoyl dehydrogenase: lpd3 (Mame_02098), lpd_1 (Mame_02763), lpdA (Mame_04651).
L-Lysine <=> (3S)-3,6-Diaminohexanoate (R00461, EC 5.4.3.2). Catalysed by lysine 2,3-aminomutase: kamA (Mame_04292).
D-Lysine <=> 6-Amino-2-oxohexanoate. D-Lysine + 2-Oxo acid <=> 6-Amino-2-oxohexanoate + D-Amino acid (R02851, EC 2.6.1.21). Catalysed by D-alanine transaminase: dat (Mame_00794).
4-Trimethylammoniobutanal => 4-Trimethylammoniobutanoate. 4-Trimethylammoniobutanal + NAD+ + H2O <=> 4-Trimethylammoniobutanoate + NADH + H+ (R03283, EC 1.2.1.3). Catalysed by aldehyde dehydrogenase (NAD+): ald_1 (Mame_00824), ald_2 (Mame_00936), ald_3 (Mame_01416).
